Organism: Putridiphycobacter roseus. Proteins placed by automatic annotation (unreviewed entries).

Sub-pathway: isopentenyl diphosphate from 1-deoxy-D-xylulose 5-phosphate
Step 1 of 6: 1-deoxy-D-xylulose-5-phosphate reductoisomerase (EC 1.1.1.267). Genes: dxr (DNU06_03710, A0A2W1N3N6)
  2-C-methyl-D-erythritol 4-phosphate + NADP(+) = 1-deoxy-D-xylulose 5-phosphate + NADPH + H(+) [RHEA:13717]
Step 2 of 6: 2-C-methyl-D-erythritol 4-phosphate cytidylyltransferase (EC 2.7.7.60). Genes: ispD (DNU06_14345, A0A2W1MXN9)
  2-C-methyl-D-erythritol 4-phosphate + CTP + H(+) = 4-CDP-2-C-methyl-D-erythritol + diphosphate [RHEA:13429]
Step 3 of 6: 4-(cytidine 5'-diphospho)-2-C-methyl-D-erythritol kinase (EC 2.7.1.148). Genes: ispE (DNU06_07290, A0A2W1N3W4)
  4-CDP-2-C-methyl-D-erythritol + ATP = 4-CDP-2-C-methyl-D-erythritol 2-phosphate + ADP + H(+) [RHEA:18437]
Step 4 of 6: 2-C-methyl-D-erythritol 2,4-cyclodiphosphate synthase (EC 4.6.1.12). Genes: ispF (DNU06_11635, A0A2W1NQH2)
  4-CDP-2-C-methyl-D-erythritol 2-phosphate = 2-C-methyl-D-erythritol 2,4-cyclic diphosphate + CMP [RHEA:23864]
Step 5 of 6: (E)-4-hydroxy-3-methylbut-2-enyl-diphosphate synthase (flavodoxin) (EC 1.17.7.3); (E)-4-hydroxy-3-methylbut-2-enyl-diphosphate synthase (ferredoxin) (EC 1.17.7.1). Genes: ispG (DNU06_13490, A0A2W1N084)
  (2E)-4-hydroxy-3-methylbut-2-enyl diphosphate + oxidized [flavodoxin] + H2O + 2 H(+) = 2-C-methyl-D-erythritol 2,4-cyclic diphosphate + reduced [flavodoxin] [RHEA:43604]
  (2E)-4-hydroxy-3-methylbut-2-enyl diphosphate + 2 oxidized [2Fe-2S]-[ferredoxin] + H2O = 2-C-methyl-D-erythritol 2,4-cyclic diphosphate + 2 reduced [2Fe-2S]-[ferredoxin] + H(+) [RHEA:26119]

Pathway: isopentenyl diphosphate biosynthesis via DXP pathway (isoprenoid biosynthesis) in Putridiphycobacter roseus.
